Organism: Homo sapiens
Evidence: text mining, prediction, high-throughput screens or automatic expansion of pathway diagrams; not curated as such by hand

Text-mined or predicted regulation:
1. Transcription factors without a cited paper, each regulates transcription of [this gene product]: BACH2, BCL6, BHLHE22, CUX1, FOXP2, KLF5, KMT2B, MAF, RBPJ, SREBF1, STAT2, USF2 [ReMap, DoRothEA confidence D]; CEBPA, CTCF, E2F1, EGR1, ETS1, FOXA1, HNF4A, MITF, ZNF263 [PAZAR, DoRothEA confidence D]; CEBPB, TCF12 [ENCODE-proximal]; ESR1 [HOCOMOCO, JASPAR, PAZAR, DoRothEA confidence C]; ESR2 [HOCOMOCO, ReMap, DoRothEA confidence C]; FOS [JASPAR, PAZAR, DoRothEA confidence C]; TFAP2C [PAZAR, ReMap, DoRothEA confidence B]

Target: ISG20
Identifier: Q96AZ6
Protein name: Interferon-stimulated gene 20 kDa protein